# Vesicle trafficking > retrograde trafficking > vesicle tethering > COG tethering complex > component COG3

Organism: Lotus japonicus
Source: MapMan bin assignment (MapMan store resource 543)

Genes assigned to this bin (1):
- lotjagi4g1v0319500

Identifier: 22.2.3.1.3
Parent bin: Vesicle trafficking > retrograde trafficking > vesicle tethering > COG tethering complex
